# Lysine biosynthesis - Syntrophobotulus glycolicus
KEGG pathway sgy00300
Organism: Syntrophobotulus glycolicus (Prokaryotes > Bacteria > Clostridia > Syntrophobotulus)
Derived from the reference map by orthology, which does not show that the pathway is active here.
Class: Metabolism > Amino acid metabolism

[Lysine biosynthesis, DAP aminotransferase pathway, aspartate => lysine (module M00527, complete in this genome)]
(1) L-Aspartate => 4-Phospho-L-aspartate. ATP + L-Aspartate <=> ADP + 4-Phospho-L-aspartate (R00480, EC 2.7.2.4). Catalysed by aspartate kinase: Sgly_2234.
(2) 4-Phospho-L-aspartate => L-Aspartate 4-semialdehyde. L-Aspartate 4-semialdehyde + Orthophosphate + NADP+ <=> 4-Phospho-L-aspartate + NADPH + H+ (R02291, EC 1.2.1.11). Catalysed by aspartate-semialdehyde dehydrogenase: Sgly_2235.
(3) L-Aspartate 4-semialdehyde => (2S,4S)-4-Hydroxy-2,3,4,5-tetrahydrodipicolinate. L-Aspartate 4-semialdehyde + Pyruvate <=> (2S,4S)-4-Hydroxy-2,3,4,5-tetrahydrodipicolinate + H2O (R10147, EC 4.3.3.7). Catalysed by 4-hydroxy-tetrahydrodipicolinate synthase: Sgly_2233.
(4) (2S,4S)-4-Hydroxy-2,3,4,5-tetrahydrodipicolinate => 2,3,4,5-Tetrahydrodipicolinate. 2,3,4,5-Tetrahydrodipicolinate + NAD+ + H2O <=> (2S,4S)-4-Hydroxy-2,3,4,5-tetrahydrodipicolinate + NADH + H+ (R04198, EC 1.17.1.8). Catalysed by 4-hydroxy-tetrahydrodipicolinate reductase: Sgly_2238. Alternatively: 2,3,4,5-Tetrahydrodipicolinate + NADP+ + H2O <=> (2S,4S)-4-Hydroxy-2,3,4,5-tetrahydrodipicolinate + NADPH + H+ (R04199, EC 1.17.1.8). Catalysed by 4-hydroxy-tetrahydrodipicolinate reductase: Sgly_2238.
(5) 2,3,4,5-Tetrahydrodipicolinate <=> LL-2,6-Diaminoheptanedioate. LL-2,6-Diaminoheptanedioate + 2-Oxoglutarate <=> 2,3,4,5-Tetrahydrodipicolinate + L-Glutamate + H2O (R07613, EC 2.6.1.83). Catalysed by LL-diaminopimelate aminotransferase: Sgly_2203, Sgly_2396.
(6) LL-2,6-Diaminoheptanedioate <=> meso-2,6-Diaminoheptanedioate (R02735, EC 5.1.1.7). Catalysed by diaminopimelate epimerase: Sgly_0689.
(7) meso-2,6-Diaminoheptanedioate => L-Lysine. meso-2,6-Diaminoheptanedioate <=> L-Lysine + CO2 (R00451, EC 4.1.1.20). Catalysed by diaminopimelate decarboxylase: Sgly_1852.

[Further reactions]
* 2-Oxoadipate <=> L-2-Aminoadipate. L-2-Aminoadipate + 2-Oxoglutarate <=> 2-Oxoadipate + L-Glutamate (R01939, EC 2.6.1.39). Catalysed by 2-aminoadipate transaminase: Sgly_1315.
* N-Succinyl-2-L-amino-6-oxoheptanedioate <=> N-Succinyl-LL-2,6-diaminoheptanedioate. N-Succinyl-LL-2,6-diaminoheptanedioate + 2-Oxoglutarate <=> N-Succinyl-2-L-amino-6-oxoheptanedioate + L-Glutamate (R04475, EC 2.6.1.17). Catalysed by acetylornithine/N-succinyldiaminopimelate aminotransferase: Sgly_0432.
* meso-2,6-Diaminoheptanedioate => UDP-N-acetylmuramoyl-L-alanyl-gamma-D-glutamyl-meso-2,6-diaminopimelate. ATP + UDP-N-acetylmuramoyl-L-alanyl-D-glutamate + meso-2,6-Diaminoheptanedioate <=> ADP + Orthophosphate + UDP-N-acetylmuramoyl-L-alanyl-gamma-D-glutamyl-meso-2,6-diaminopimelate (R02788, EC 6.3.2.13). Catalysed by UDP-N-acetylmuramoyl-L-alanyl-D-glutamate--2,6-diaminopimelate ligase: Sgly_0643.
* UDP-N-acetylmuramoyl-L-alanyl-gamma-D-glutamyl-meso-2,6-diaminopimelate => UDP-N-acetylmuramoyl-L-alanyl-D-glutamyl-6-carboxy-L-lysyl-D-alanyl-D-alanine. ATP + UDP-N-acetylmuramoyl-L-alanyl-gamma-D-glutamyl-meso-2,6-diaminopimelate + D-Alanyl-D-alanine <=> ADP + Orthophosphate + UDP-N-acetylmuramoyl-L-alanyl-D-glutamyl-6-carboxy-L-lysyl-D-alanyl-D-alanine (R04617, EC 6.3.2.10). Catalysed by UDP-N-acetylmuramoyl-tripeptide--D-alanyl-D-alanine ligase: Sgly_0644.
* L-Homoserine <=> L-Aspartate 4-semialdehyde. L-Homoserine + NAD+ <=> L-Aspartate 4-semialdehyde + NADH + H+ (R01773, EC 1.1.1.3). Catalysed by homoserine dehydrogenase: Sgly_2161.
* L-Homoserine <=> L-Aspartate 4-semialdehyde. L-Homoserine + NADP+ <=> L-Aspartate 4-semialdehyde + NADPH + H+ (R01775, EC 1.1.1.3). Catalysed by homoserine dehydrogenase: Sgly_2161.

[Modules complete in this genome]
* Lysine biosynthesis, DAP aminotransferase pathway, aspartate => lysine (M00527)
